A KEGG organism pathway
Organism: Arabidopsis lyrata (lyrate rockcress) (Eukaryotes > Plants > Eudicots > Mustard family)
Projected from a reference pathway through KEGG orthologs, so not all of it need apply to this organism.

Reaction sequence 1 (genes listed for only part of it):
1. (S)-2,3-Epoxysqualene <=> Cycloartenol (R03200, EC 5.4.99.8). Catalysed by cycloartenol synthase: 9319823.
2. Cycloartenol => 24-Methylidenecycloartanol. Cycloartenol + S-Adenosyl-L-methionine <=> 24-Methylidenecycloartanol + S-Adenosyl-L-homocysteine (R07481, EC 2.1.1.41). Catalysed by sterol 24-C-methyltransferase: 9307650.
3. 24-Methylidenecycloartanol => 3beta-Hydroxy-4beta,14alpha-dimethyl-9beta,19-cyclo-5alpha-ergost-24(24(1))-en-4alpha-carboxylate. 24-Methylidenecycloartanol + 6 Ferrocytochrome b5 + 3 Oxygen + 6 H+ <=> 3beta-Hydroxy-4beta,14alpha-dimethyl-9beta,19-cyclo-5alpha-ergost-24(24(1))-en-4alpha-carboxylate + 6 Ferricytochrome b5 + 4 H2O (R12377, EC 1.14.18.10). Catalysed by plant 4,4-dimethylsterol C-4alpha-methyl-monooxygenase: 110226382, 110226378, 9310821.
4. 3beta-Hydroxy-4beta,14alpha-dimethyl-9beta,19-cyclo-5alpha-ergost-24(24(1))-en-4alpha-carboxylate => Cycloeucalenone. 3beta-Hydroxy-4beta,14alpha-dimethyl-9beta,19-cyclo-5alpha-ergost-24(24(1))-en-4alpha-carboxylate + NAD+ <=> Cycloeucalenone + NADH + CO2 + H+ (R12371, EC 1.1.1.418). Catalysed by plant 3beta-hydroxysteroid-4alpha-carboxylate 3-dehydrogenase: 9315018, 9317969, 9327409.
5. Cycloeucalenone => Cycloeucalenol. Reaction R12399. No gene is listed for this step.
6. Cycloeucalenol <=> Obtusifoliol (R03775, EC 5.5.1.9). Catalysed by cycloeucalenol cycloisomerase: 9301866.
7. Obtusifoliol => 4alpha-Methyl-5alpha-ergosta-8,14,24(28)-trien-3beta-ol. Obtusifoliol + 3 [Reduced NADPH---hemoprotein reductase] + 3 Oxygen <=> 4alpha-Methyl-5alpha-ergosta-8,14,24(28)-trien-3beta-ol + Formate + 3 [Oxidized NADPH---hemoprotein reductase] + 4 H2O (R05731, EC 1.14.14.154). Catalysed by sterol 14alpha-demethylase: 9325951.
8. 4alpha-Methyl-5alpha-ergosta-8,14,24(28)-trien-3beta-ol => 4alpha-Methylfecosterol. 4alpha-Methyl-5alpha-ergosta-8,14,24(28)-trien-3beta-ol + NADPH + H+ <=> 4alpha-Methylfecosterol + NADP+ (R07483, EC 1.3.1.70). Catalysed by Delta14-sterol reductase: 9313962.
9. 4alpha-Methylfecosterol <=> 24-Methylenelophenol (R07484, EC 5.3.3.5). Catalysed by cholestenol Delta-isomerase: 9326429.
10. 24-Methylenelophenol => 24-Ethylidenelophenol. S-Adenosyl-L-methionine + 24-Methylenelophenol <=> S-Adenosyl-L-homocysteine + 24-Ethylidenelophenol (R05776, EC 2.1.1.143). Catalysed by 24-methylenesterol C-methyltransferase: 9325120, 9329159.
11. 24-Ethylidenelophenol => 4alpha-Carboxy-stigmasta-7,24(24(1))-dien-3beta-ol. 24-Ethylidenelophenol + 6 Ferrocytochrome b5 + 3 Oxygen + 6 H+ <=> 4alpha-Carboxy-stigmasta-7,24(24(1))-dien-3beta-ol + 6 Ferricytochrome b5 + 4 H2O (R12379, EC 1.14.18.11). Catalysed by plant 4alpha-monomethylsterol monooxygenase: 9315281, 9325711.
12. 4alpha-Carboxy-stigmasta-7,24(24(1))-dien-3beta-ol => Avenastenone. 4alpha-Carboxy-stigmasta-7,24(24(1))-dien-3beta-ol + NAD+ <=> Avenastenone + NADH + CO2 + H+ (R12376, EC 1.1.1.418). Catalysed by plant 3beta-hydroxysteroid-4alpha-carboxylate 3-dehydrogenase: 9315018, 9317969, 9327409.
13. Avenastenone => Delta7-Avenasterol. Reaction R12401. No gene is listed for this step.
14. Delta7-Avenasterol => 5-Dehydroavenasterol. Delta7-Avenasterol + 2 Ferrocytochrome b5 + Oxygen + 2 H+ <=> 5-Dehydroavenasterol + 2 Ferricytochrome b5 + 2 H2O (R07486, EC 1.14.19.20). Catalysed by Delta7-sterol 5-desaturase: 9320397, 9318308, 9306601, 9306619.
15. 5-Dehydroavenasterol <=> Isofucosterol (R07487, EC 1.3.1.21). Catalysed by 7-dehydrocholesterol reductase: 9330313.
16. Isofucosterol => beta-Sitosterol. Isofucosterol + NADPH + H+ <=> beta-Sitosterol + NADP+ (R07488, EC 1.3.1.-). Catalysed by Delta24-sterol reductase: 9321400.
17. From the product of step 9: 24-Methylenelophenol => 3beta-Hydroxyergosta-7,24(24(1))-dien-4alpha-carboxylate. 24-Methylenelophenol + 6 Ferrocytochrome b5 + 3 Oxygen + 6 H+ <=> 3beta-Hydroxyergosta-7,24(24(1))-dien-4alpha-carboxylate + 6 Ferricytochrome b5 + 4 H2O (R12378, EC 1.14.18.11). Catalysed by plant 4alpha-monomethylsterol monooxygenase: 9315281, 9325711.
18. 3beta-Hydroxyergosta-7,24(24(1))-dien-4alpha-carboxylate => Episterone. 3beta-Hydroxyergosta-7,24(24(1))-dien-4alpha-carboxylate + NAD+ <=> Episterone + NADH + CO2 + H+ (R12375, EC 1.1.1.418). Catalysed by plant 3beta-hydroxysteroid-4alpha-carboxylate 3-dehydrogenase: 9315018, 9317969, 9327409.
19. Episterone => Episterol. Reaction R12400. No gene is listed for this step.
20. Episterol => 5-Dehydroepisterol. Episterol + 2 Ferrocytochrome b5 + Oxygen + 2 H+ <=> 5-Dehydroepisterol + 2 Ferricytochrome b5 + 2 H2O (R07491, EC 1.14.19.20). Catalysed by Delta7-sterol 5-desaturase: 9320397, 9318308, 9306601, 9306619.
21. 5-Dehydroepisterol <=> 24-Methylenecholesterol (R07492, EC 1.3.1.21). Catalysed by 7-dehydrocholesterol reductase: 9330313.
22. 24-Methylenecholesterol => Campesterol. 24-Methylenecholesterol + NADPH + H+ <=> Campesterol + NADP+ (R07493, EC 1.3.1.-). Catalysed by Delta24-sterol reductase: 9321400.

Reaction sequence 2 (genes listed for only part of it):
1. trans,trans-Farnesyl diphosphate => Presqualene diphosphate. 2 trans,trans-Farnesyl diphosphate <=> Diphosphate + Presqualene diphosphate (R00702, EC 2.5.1.21). Catalysed by farnesyl-diphosphate farnesyltransferase: 110230201, 9305204, 9303181.
2. Presqualene diphosphate => Squalene. Presqualene diphosphate + NADPH + H+ <=> Diphosphate + Squalene + NADP+ (R02872, EC 2.5.1.21). Catalysed by farnesyl-diphosphate farnesyltransferase: 110230201, 9305204, 9303181.
3. Squalene => (S)-2,3-Epoxysqualene. Squalene + Oxygen + [Reduced NADPH---hemoprotein reductase] <=> (S)-2,3-Epoxysqualene + [Oxidized NADPH---hemoprotein reductase] + H2O (R02874, EC 1.14.14.17). Catalysed by squalene monooxygenase: 9310239, 9324278, 9305037, 9308163, 9310240, 9310241, 9316531.
4. (S)-2,3-Epoxysqualene <=> Lanosterol (R03199, EC 5.4.99.7). Catalysed by lanosterol synthase: 9311782.
5. Lanosterol => 4,4-Dimethyl-5alpha-cholesta-8,14,24-trien-3beta-ol. Lanosterol + 3 [Reduced NADPH---hemoprotein reductase] + 3 Oxygen <=> 4,4-Dimethyl-5alpha-cholesta-8,14,24-trien-3beta-ol + Formate + 3 [Oxidized NADPH---hemoprotein reductase] + 4 H2O (R05640, EC 1.14.14.154). Catalysed by sterol 14alpha-demethylase: 9325951.
6. 4,4-Dimethyl-5alpha-cholesta-8,14,24-trien-3beta-ol => 14-Demethyllanosterol. 14-Demethyllanosterol + NADP+ <=> 4,4-Dimethyl-5alpha-cholesta-8,14,24-trien-3beta-ol + NADPH + H+ (R05639, EC 1.3.1.70). Catalysed by Delta14-sterol reductase: 9313962.
7. 14-Demethyllanosterol => 4alpha-Methylzymosterol-4-carboxylate. Reaction R07509. No gene is listed for this step.
8. 4alpha-Methylzymosterol-4-carboxylate => 3-Keto-4-methylzymosterol. Reaction R07494. No gene is listed for this step.
9. 3-Keto-4-methylzymosterol => 4alpha-Methylzymosterol. Reaction R07495. No gene is listed for this step.
10. 4alpha-Methylzymosterol => 4alpha-Carboxy-5alpha-cholesta-8,24-dien-3beta-ol. Reaction R12403. No gene is listed for this step.
11. 4alpha-Carboxy-5alpha-cholesta-8,24-dien-3beta-ol => Zymosterone. Reaction R12404. No gene is listed for this step.
12. Zymosterone => Zymosterol. Reaction R12405. No gene is listed for this step.
13. Zymosterol <=> 5alpha-Cholest-8-en-3beta-ol. Zymosterol + NADPH + H+ <=> 5alpha-Cholest-8-en-3beta-ol + NADP+ (R07498, EC 1.3.1.72). Catalysed by Delta24-sterol reductase: 9321400.
14. 5alpha-Cholest-8-en-3beta-ol => Lathosterol. Lathosterol <=> 5alpha-Cholest-8-en-3beta-ol (R03353, EC 5.3.3.5). Catalysed by cholestenol Delta-isomerase: 9326429.
15. Lathosterol => 7-Dehydrocholesterol. Lathosterol + 2 Ferrocytochrome b5 + Oxygen + 2 H+ <=> 7-Dehydrocholesterol + 2 Ferricytochrome b5 + 2 H2O (R07215, EC 1.14.19.20). Catalysed by Delta7-sterol 5-desaturase: 9320397, 9318308, 9306601, 9306619.
16. 7-Dehydrocholesterol => Cholesterol. Cholesterol + NAD+ <=> 7-Dehydrocholesterol + NADH + H+ (R01451, EC 1.3.1.21). Catalysed by 7-dehydrocholesterol reductase: 9330313. Alternatively: Cholesterol + NADP+ <=> 7-Dehydrocholesterol + NADPH + H+ (R01456, EC 1.3.1.21). Catalysed by 7-dehydrocholesterol reductase: 9330313.

Further reactions:
- Zymosterol => Fecosterol. S-Adenosyl-L-methionine + Zymosterol <=> S-Adenosyl-L-homocysteine + Fecosterol (R04427, EC 2.1.1.41). Catalysed by sterol 24-C-methyltransferase: 9307650.
- beta-Sitosterol => Stigmasterol. beta-Sitosterol + NADPH + H+ + Oxygen <=> Stigmasterol + NADP+ + 2 H2O (R07489, EC 1.14.19.41). Catalysed by sterol 22-desaturase: 9317405, 9317406, 9317081.
- Episterol => 5,7,24(28)-Ergostatrienol. Episterol + 2 Ferrocytochrome b5 + Oxygen + 2 H+ <=> 5,7,24(28)-Ergostatrienol + 2 Ferricytochrome b5 + 2 H2O (R07505). Catalysed by Delta7-sterol 5-desaturase: 9320397, 9318308, 9306601, 9306619.
- 24-Methylenecholesterol => 24-epi-Campesterol. 24-Methylenecholesterol + NADPH + H+ <=> 24-epi-Campesterol + NADP+ (R11096, EC 1.3.1.-). Catalysed by Delta24-sterol reductase: 9321400.
- 24-epi-Campesterol => Brassicasterol. 24-epi-Campesterol + NADPH + H+ + Oxygen <=> Brassicasterol + NADP+ + 2 H2O (R11097, EC 1.14.19.41). Catalysed by sterol 22-desaturase: 9317405, 9317406, 9317081.
- Lanosterol <=> 24,25-Dihydrolanosterol. Lanosterol + NADPH + H+ <=> 24,25-Dihydrolanosterol + NADP+ (R03689, EC 1.3.1.72). Catalysed by Delta24-sterol reductase: 9321400.
- Lanosterol => 4,4-Dimethyl-5alpha-cholesta-8,14,24-trien-3beta-ol. Lanosterol + 6 Reduced ferredoxin + 6 H+ + 3 Oxygen <=> 4,4-Dimethyl-5alpha-cholesta-8,14,24-trien-3beta-ol + Formate + 6 Oxidized ferredoxin + 4 H2O (R12323, EC 1.14.15.36). Catalysed by sterol 14alpha-demethylase: 9325951.
- 14-Demethyllanosterol <=> 4,4-Dimethyl-5alpha-cholesta-8-en-3beta-ol. 14-Demethyllanosterol + NADPH + H+ <=> 4,4-Dimethyl-5alpha-cholesta-8-en-3beta-ol + NADP+ (R07499, EC 1.3.1.72). Catalysed by Delta24-sterol reductase: 9321400.
- Zymosterol <=> 5alpha-Cholesta-7,24-dien-3beta-ol (R04804, EC 5.3.3.5). Catalysed by cholestenol Delta-isomerase: 9326429.
- 7-Dehydrodesmosterol <=> 7-Dehydrocholesterol. 7-Dehydrodesmosterol + NADPH + H+ <=> 7-Dehydrocholesterol + NADP+ (R07507, EC 1.3.1.72). Catalysed by Delta24-sterol reductase: 9321400.
- Lathosterol <=> 5alpha-Cholesta-7,24-dien-3beta-ol. Lathosterol + NADP+ <=> 5alpha-Cholesta-7,24-dien-3beta-ol + NADPH + H+ (R05703, EC 1.3.1.72). Catalysed by Delta24-sterol reductase: 9321400.
- Cholesterol <=> Desmosterol. Cholesterol + NADP+ <=> Desmosterol + H+ + NADPH (R01457, EC 1.3.1.72). Catalysed by Delta24-sterol reductase: 9321400.
- Cholesterol ester => Cholesterol. Cholesterol ester + H2O <=> Cholesterol + Fatty acid (R01462, EC 3.1.1.13). Catalysed by lysosomal acid lipase/cholesteryl ester hydrolase: 9319951, 9309722; TAG lipase / steryl ester hydrolase / phospholipase A2 / LPA acyltransferase: 9312468, 9309201.

Compounds on the reference map, across all species:
Cholesterol; trans,trans-Farnesyl diphosphate; Squalene; (S)-2,3-Epoxysqualene; 7-Dehydrocholesterol; Lathosterol; Calcidiol; Calcitriol; Ergosterol; Lanosterol; beta-Sitosterol; Campesterol; Desmosterol; Cycloartenol; Obtusifoliol; Cycloeucalenol; Cholesterol ester; Presqualene diphosphate; 5alpha-Cholest-8-en-3beta-ol; Fecosterol; 4alpha-Methylzymosterol; 7-Dehydrodesmosterol; 14-Demethyllanosterol; 24,25-Dihydrolanosterol; Zymosterol; 5alpha-Cholesta-7,24-dien-3beta-ol; Ergosta-5,7,22,24(28)-tetraen-3beta-ol; Vitamin D2; Stigmasterol; Vitamin D3; Secalciferol; Brassicasterol; Isofucosterol; 24-Methylidenecycloartanol; 4,4-Dimethyl-5alpha-cholesta-8,14,24-trien-3beta-ol; 4alpha-Methyl-5alpha-ergosta-8,14,24(28)-trien-3beta-ol; 24-Methylenelophenol; 24-Ethylidenelophenol; 4alpha-Methylfecosterol; Episterol; 5-Dehydroepisterol; 24-Methylenecholesterol; Delta7-Avenasterol; 5-Dehydroavenasterol; 4alpha-Methylzymosterol-4-carboxylate; 3-Keto-4-methylzymosterol; 4,4-Dimethyl-5alpha-cholesta-8-en-3beta-ol; Calcitetrol; 24-epi-Campesterol; 4alpha-Carboxy-5alpha-cholesta-8,24-dien-3beta-ol; 3beta-Hydroxy-4beta,14alpha-dimethyl-9beta,19-cyclo-5alpha-ergost-24(24(1))-en-4alpha-carboxylate; 3beta-Hydroxyergosta-7,24(24(1))-dien-4alpha-carboxylate; 4alpha-Carboxy-stigmasta-7,24(24(1))-dien-3beta-ol; Cycloeucalenone; Episterone; Avenastenone; Zymosterone

This pathway is Steroid biosynthesis - Arabidopsis lyrata (lyrate rockcress).
KEGG pathway aly00100
Class: Metabolism > Lipid metabolism

Modules complete in this genome:
- Phytosterol biosynthesis, squalene 2,3-epoxide => campesterol/sitosterol (M00917)

Related pathways:
- Terpenoid backbone biosynthesis; Brassinosteroid biosynthesis
